# Bacterial chemotaxis - Natrinema versiforme
KEGG pathway nvr02030
Organism: Natrinema versiforme (Prokaryotes > Archaea > Methanobacteriota > Natrinema)
Projected from a reference pathway through KEGG orthologs, so not all of it need apply to this organism.
Class: Cellular Processes > Cell motility

Interactions and regulation (reference wiring, genes placed by orthology):
* FEJ81_12280 [cheA] activates FEJ81_12290 [cheY] and cheB by phosphorylation.
* cheB activates and inhibits FEJ81_01040 [mcp]/FEJ81_02000 [mcp]/FEJ81_17510 [mcp] by demethylation.
* FEJ81_01040 [mcp]/FEJ81_02000 [mcp]/FEJ81_17510 [mcp] activates the complex of FEJ81_12295 [cheW]/FEJ81_12300 [cheW] + FEJ81_12280 [cheA].
* FEJ81_12290 [cheY] dissociates from FEJ81_12270 [cheC]/FEJ81_12275 [cheC].
* FEJ81_12270 [cheC]/FEJ81_12275 [cheC] binds FEJ81_12265 [cheD].
* FEJ81_12265 [cheD] activates FEJ81_01040 [mcp]/FEJ81_02000 [mcp]/FEJ81_17510 [mcp].
* FEJ81_12260 [cheR] activates and inhibits FEJ81_01040 [mcp]/FEJ81_02000 [mcp]/FEJ81_17510 [mcp] by methylation.

Genes:
* FEJ81_01040: HAMP domain-containing protein [K03406]
* FEJ81_02000: HAMP domain-containing protein [K03406]
* FEJ81_17510: HAMP domain-containing protein [K03406]
* FEJ81_12280: chemotaxis protein CheA [K03407; EC 2.7.13.3]
* FEJ81_12295: chemotaxis protein CheW [K03408]
* FEJ81_12300: chemotaxis protein CheW [K03408]
* FEJ81_12290: response regulator [K03413]
* FEJ81_12270: chemotaxis protein CheC [K03410]
* FEJ81_12275: chemotaxis protein CheC [K03410]
* cheB (FEJ81_12285): chemotaxis-specific protein-glutamate methyltransferase CheB [K03412; EC 3.1.1.61, 3.5.1.44]
* FEJ81_12265: chemotaxis protein CheD [K03411; EC 3.5.1.44]
* FEJ81_12260: protein-glutamate O-methyltransferase CheR [K00575; EC 2.1.1.80]
